Ubiquinone biosynthesis in Alaudala cheleensis

Class: Cofactor biosynthesis. Proteins placed by automatic annotation (unreviewed entries).

Member: 4-hydroxybenzoate polyprenyltransferase (EC 2.5.1.39). Genes: Ubiad1 (ALACHE_R04157, A0A7L2BLB5)
  all-trans-decaprenyl diphosphate + 4-hydroxybenzoate = 4-hydroxy-3-(all-trans-decaprenyl)benzoate + diphosphate [RHEA:44564]
  menadiol + (2E,6E,10E)-geranylgeranyl diphosphate = menaquinol-4 + diphosphate [RHEA:74083]
Other members. Genes: Coq9 (ALACHE_R02666, A0A7L2CIF1)
